Pyridoxal 5'-phosphate biosynthesis in Fusarium mundagurra

Class: Cofactor biosynthesis. Proteins placed by automatic annotation (unreviewed entries).

Member: pyridoxal 5'-phosphate synthase (glutamine hydrolyzing) (EC 4.3.3.6). Genes: FMUND_12621 (A0A8H5Y239)
  aldehydo-D-ribose 5-phosphate + D-glyceraldehyde 3-phosphate + L-glutamine = pyridoxal 5'-phosphate + L-glutamate + phosphate + 3 H2O + H(+) [RHEA:31507]
